A KEGG organism pathway
Organism: Plesiomonas shigelloides (Prokaryotes > Bacteria > Enterobacteria > Plesiomonas)
Projected from a reference pathway through KEGG orthologs, so not all of it need apply to this organism.
Only part of this genome's gene assignments is listed here.

## Interactions and regulation (reference wiring, genes placed by orthology)
* cheA activates cheB1 and cheV by phosphorylation.
* cheB1 activates and inhibits mcp1_1 group (mcp1_1, tsr, mcpB_7, mcpB_8) and aer by demethylation.
* aer activates the complex of cheW + cheA.
* mcp1_1 group activates the complex of cheW + cheA.
* cheR activates and inhibits mcp1_1 group and aer by methylation.
* D-Ribose activates rbsB.

## Genes
* cheR (SAMEA2665130_0831): Chemotaxis protein methyltransferase [K00575; EC 2.1.1.80]
* fliG_1 (SAMEA2665130_0023): flagellar motor switch protein FliG [K02410]
* fliG_2 (SAMEA2665130_0859): flagellar motor switch protein FliG [K02410]
* fliM_1 (SAMEA2665130_0020): flagellar motor switch protein FliM [K02416]
* fliM_2 (SAMEA2665130_0865): flagellar motor switch protein FliM [K02416]
* fliN_1 (SAMEA2665130_0019): Flagellar motor switch protein FliN [K02417]
* fliN_2 (SAMEA2665130_0866): Flagellar motor switch protein FliN [K02417]
* mcp1_1 (SAMEA2665130_0416): Methyl-accepting chemotaxis protein 1 [K03406]
* tsr (SAMEA2665130_0658): Serine chemoreceptor protein [K03406]
* mcpB_7 (SAMEA2665130_1836): H3 [K03406]
* mcpB_8 (SAMEA2665130_1917): H3 [K03406]
* cheA (SAMEA2665130_0878): Chemotaxis protein CheA [K03407; EC 2.7.13.3]
* cheW (SAMEA2665130_0880): purine-binding chemotaxis protein CheW [K03408]
* cheB1 (SAMEA2665130_0879): Chemotaxis response regulator protein-glutamate methylesterase of group 1 operon [K03412; EC 3.1.1.61, 3.5.1.44]
* cheZ (SAMEA2665130_0877): chemotaxis protein CheZ [K03414]
* cheV (SAMEA2665130_0830): two-component system, chemotaxis family, chemotaxis protein CheV [K03415]
* aer (SAMEA2665130_0232): aerotaxis receptor [K03776]
* rbsB (SAMEA2665130_0059): ribose transport system substrate-binding protein [K10439]

The pathway described above: Bacterial chemotaxis - Plesiomonas shigelloides
KEGG pathway pshi02030
Class: Cellular Processes > Cell motility
